Organism: Glacieibacterium arshaanense. Proteins placed by automatic annotation (unreviewed entries).

Sub-pathway: L-alanine and anthranilate from L-kynurenine
Step 1 of 1: kynureninase (EC 3.7.1.3). Genes: kynU (EUV02_00815, A0A4Y9EPS7)
  L-kynurenine + H2O = anthranilate + L-alanine + H(+) [RHEA:16813]
  3-hydroxy-L-kynurenine + H2O = 3-hydroxyanthranilate + L-alanine + H(+) [RHEA:25143]

Pathway: L-kynurenine degradation (amino-acid degradation) in Glacieibacterium arshaanense.
